Organism: Brassica napus
Source: MapMan bin assignment (PLAZA 5.0)

Genes assigned to this bin (4):
A03p02430, A05p16500, C03p02760, C06p17350

MapMan bin: Protein modification > targeting peptide maturation > plastid > plastidial protease (EGY)
Identifier: 18.11.3.1
Parent bin: Protein modification > targeting peptide maturation > plastid
